Sulfur metabolism in Bordetella flabilis
Subsystem of 463014.3 (emmamglass/ProbioticsAndWomensHealth), a genome-scale metabolic model of Bordetella flabilis. It holds 8 reactions and 24 genes.
The model file names no subsystems; reactions are grouped by the subsystem or pathway that their identifiers have in BiGG, VMH, KEGG or MetaCyc, so a group may be only a fragment of its pathway.
The model names genes by KEGG entries, such as hab:SG26_16945. These are probably homologs, not this organism's own genes.

- Methyl sulfide + mql7 + H2O ⇌ DMSO + Menaquinol in the cytosol. dimethyl sulfide:menaquinone oxidoreductase (EC 1.8.5.3), encoded by hab:SG26_16945 or leh:C3F35_01710 or sted:SPTER_05980 or mta:Moth_1386 or gez:FE251_04315.
- HCN + H2S2O3 ⇌ Thiocyanate + H+ + Sulfite in the cytosol. thiosulfate:cyanide sulfurtranserase (EC 2.8.1.1), encoded by bfz:BAU07_08890 or bfz:BAU07_14605 or pig:EGT29_04675 or bfz:BAU07_13070.
- H2O + O2 + Sulfite → H2O2 + Sulfate + H+ in the cytosol. Sulfite oxidase (EC 1.8.3.1), encoded by kuy:FY550_00515 or dai:Desaci_1434 or ctt:CtCNB1_0049.
- 2 Cytochrome c3+ + H2O + Sulfite ⇌ 2 Cytochrome c2+ + Sulfate + 3 H+ in the cytosol. Sulfite:ferricytochrome-c oxidoreductase (EC 1.8.2.1), encoded by cps:CPS_4929 or pue:FV140_19685.
- H2S + 2 Cytochrome c3+ ⇌ S + H+ + 2 Cytochrome c2+ in the cytosol. hydrogen-sulfide:flavocytochrome c oxidoreductase (EC 1.8.2.3), encoded by adh:CK627_11995 or halo:BWR19_14685 or pbh:AAW51_0344 or sse:Ssed_1946.
- Alkanesulfonate + O2 + FMNH2 ⇌ H2O + FMN + Sulfite + RCHO in the cytosol. alkanesulfonate, reduced-FMN:oxygen oxidoreductase (EC 1.14.14.5), encoded by hoh:Hoch_2460 or arh:AHiyo8_35660 or pam:PANA_1376.
- 3-phosphoadenylylsulfate + trdrd ⇌ Adenosine 3-5-bisphosphate + H+ + Sulfite + trdox in the cytosol. Phosphoadenylyl-Sulfate Reductase (Thioredoxin) (EC 1.8.4.8), encoded by phl:KKY_1894 or bfz:BAU07_08395.
- Decylubiquinone + 2 H2S2O3 ⇌ Decylubiquinol + Tetrathionate in the cytosol. thiosulfate:6-decylubiquinone oxidoreductase (EC 1.8.5.2), encoded by clg:Calag_1231.

Genes: hab:SG26_16945, leh:C3F35_01710, sted:SPTER_05980, mta:Moth_1386, gez:FE251_04315, kuy:FY550_00515, dai:Desaci_1434, ctt:CtCNB1_0049, bfz:BAU07_08890, bfz:BAU07_14605, pig:EGT29_04675, bfz:BAU07_13070, cps:CPS_4929, pue:FV140_19685, adh:CK627_11995, halo:BWR19_14685, pbh:AAW51_0344, sse:Ssed_1946, clg:Calag_1231, hoh:Hoch_2460, arh:AHiyo8_35660, pam:PANA_1376, phl:KKY_1894, bfz:BAU07_08395